AGORA 1.03 Veillonella ratti ACS-216-V-Col6b: Pyrimidine catabolism
Organism: Veillonella ratti ACS-216-V-Col6b
13 reactions and 10 genes.

reaction | equation | compartment | EC | gene rule | PMID
DCMP Deaminase | dCMP + Water + proton <=> dUMP + Ammonium | cytosol | 3.5.4.12 | g.28045.CDS.1357 | -
5-Nucleotidase (dUMP) | dUMP + Water => Deoxyuridine + hydrogenphosphate | cytosol | 3.1.3.5, 3.1.3.89 | g.28045.CDS.1404 | -
dCTP aminohydrolase (dUMP-forming) | dCTP + 2 Water => dUMP + Ammonium + Diphosphate | cytosol | - | g.28045.CDS.1317 | -
Deoxycytidine Deaminase | Deoxycytidine + Water + proton => Deoxyuridine + Ammonium | cytosol | 3.5.4.5 | g.28045.CDS.1317 or g.28045.CDS.301 | -
Dihydropyrimidinase (5, 6-Dihydrouracil) | 5,6-dihydrouracil + Water => N-carbamoyl-beta-alaninate + proton | cytosol | 3.5.2.2 | g.28045.CDS.700 or g.28045.CDS.968 | -
Dihydropyrimidinase (Dihydrothymine) | 5,6-dihydrothymine + Water => 3-Ureidoisobutyrate + proton | cytosol | 3.5.2.2 | g.28045.CDS.968 or g.28045.CDS.700 | -
DUTP Diphosphatase | dUTP + Water => dUMP + proton + Diphosphate | cytosol | 3.6.1.-, 3.6.1.23, 3.6.1.9 | (g.28045.CDS.234 or g.28045.CDS.1948) or g.28045.CDS.1201 | -
5-Nucleotidase (UMP) | Water + UMP => hydrogenphosphate + Uridine | cytosol | 3.1.3.5 | - | -
Pyrimidine-Nucleoside Phosphorylase (Uracil) | hydrogenphosphate + Uridine <=> alpha-D-Ribose 1-phosphate + uracil | cytosol | 2.4.2.2, 2.4.2.3 | g.28045.CDS.1554 | -
pyrimidine nucleoside phosphorylase cytosine | cytosine + alpha-D-Ribose 1-phosphate <=> Cytidine + hydrogenphosphate | cytosol | - | g.28045.CDS.1554 | -
Cytidine Deaminase | Cytidine + Water + proton => Ammonium + Uridine | cytosol | 3.5.4.5 | g.28045.CDS.1317 or g.28045.CDS.301 | -
5-Nucleotidase (CMP) | CMP + Water => Cytidine + hydrogenphosphate | cytosol | 3.1.3.5, 3.1.3.91 | - | -
5-Nucleotidase (dTMP) | dTMP + Water => hydrogenphosphate + Thymidine | cytosol | 3.1.3.35, 3.1.3.5, 3.1.3.89 | - | -